Sulfur metabolism - Puntigrus tetrazona (Sumatra barb)
KEGG pathway ptet00920
Organism: Puntigrus tetrazona (Sumatra barb) (Eukaryotes > Animals > Fishes > Cypriniformes)
Genes are placed on KEGG's reference pathway by orthology. The organism may not use every step.
Class: Metabolism > Energy metabolism

## Reactions
  Sulfate <=> Adenylyl sulfate. ATP + Sulfate <=> Diphosphate + Adenylyl sulfate (R00529, EC 2.7.7.4). Catalysed by 3'-phosphoadenosine 5'-phosphosulfate synthase: papss1 (122350254), papss2b (122355315), papss2a (122361940).
  Adenylyl sulfate => 3'-Phosphoadenylyl sulfate. ATP + Adenylyl sulfate <=> ADP + 3'-Phosphoadenylyl sulfate (R00509, EC 2.7.1.25). Catalysed by 3'-phosphoadenosine 5'-phosphosulfate synthase: papss1, papss2b, papss2a.
  3'-Phosphoadenylyl sulfate => Adenylyl sulfate. 3'-Phosphoadenylyl sulfate + H2O <=> Adenylyl sulfate + Orthophosphate (R00508, EC 3.1.3.7). Catalysed by 3'(2'), 5'-bisphosphate nucleotidase: bpnt1 (122325409); Golgi-resident PAP phosphatase: bpnt2 (122360006).
  Sulfite => Sulfate. Sulfite + Oxygen + H2O <=> Sulfate + Hydrogen peroxide (R00533, EC 1.8.3.1). Catalysed by sulfite oxidase: suox (122354120).
  Hydrogen sulfide => S-Sulfanylglutathione. Hydrogen sulfide + Glutathione + Quinone <=> S-Sulfanylglutathione + Hydroquinone (R11929, EC 1.8.5.8). Catalysed by eukaryotic sulfide quinone oxidoreductase: sqor (122331107).
  S-Sulfanylglutathione => Sulfite. S-Sulfanylglutathione + Oxygen + H2O <=> Glutathione + Sulfite (R08678, EC 1.13.11.18). Catalysed by sulfur dioxygenase: ethe1 (122357985).
  Methanethiol => Hydrogen sulfide. Methanethiol + Oxygen + H2O <=> Hydrogen sulfide + Formaldehyde + Hydrogen peroxide (R01851, EC 1.8.3.4). Catalysed by methanethiol oxidase: selenbp1 (122360135).
  Thiosulfate => Sulfite. Thiosulfate + Cyanide ion <=> Sulfite + Thiocyanate (R01931, EC 2.8.1.1). Catalysed by thiosulfate/3-mercaptopyruvate sulfurtransferase: mpst (122341828).
